RNA biosynthesis > transcriptional regulation > transcription factor (SAP)
Cucumis sativus L., MapMan bin assignment (PLAZA 5.0)

Identifier: 15.5.46
Parent bin: RNA biosynthesis > transcriptional regulation

Genes assigned to this bin (1):
- CsaV3_6G009540
